One subsystem of phaeogem Schizocladia ischiensis, a genome-scale metabolic model of Schizocladia ischiensis: 22 reactions and 21 genes.

1. 3-oxo-(11Z)-icos-11-enoyl-CoA synthase
   malonyl-CoA + oleoyl-CoA + H+ -> (11Z)-3-oxoicosa-11-enoyl-CoA + CO2 + CoA  (cytosol)
   Genes: (S_ischiensis_contig8_19608_1) or (S_ischiensis_contig24_7425_1) or (S_ischiensis_contig14_3241_1) or (S_ischiensis_contig17_4437_1) or (S_ischiensis_contig4_11913_1) or (S_ischiensis_contig1_892_1)

2. RXN-14484
   (11Z)-3-oxoicosa-11-enoyl-CoA + NADPH + H+ -> 3R-hydroxy-(11Z)-eicos-11-enoyl-CoA + NADP+  (cytosol)
   Genes: S_ischiensis_contig20_5939_1

3. RXN-14485
   3R-hydroxy-(11Z)-eicos-11-enoyl-CoA -> (2E,11Z)-icosa-2,11-dienoyl-CoA + H2O  (cytosol)
   Genes: (S_ischiensis_contig2_5302_1) or (S_ischiensis_contig33_10322_1) or (S_ischiensis_contig73_18722_1)

4. RXN-14486
   (2E,11Z)-icosa-2,11-dienoyl-CoA + NADPH + H+ -> (11Z)-icosenoyl-CoA + NADP+  (cytosol)
   Genes: S_ischiensis_contig32_10201_1

5. RXN-16158
   (11Z)-icosenoyl-CoA + a glycerolipid <-> a [glycerolipid]-(11Z)-eicosenoate + CoA  (cytosol)
   Genes: (S_ischiensis_contig14_3246_1) or (S_ischiensis_contig15_3713_1) or (S_ischiensis_contig30_9679_1) or (S_ischiensis_contig28_8621_1) or (S_ischiensis_contig32_10235_1)

6. oleoyl-CoA 12-hydroxylase
   a [glycerolipid]-(11Z)-eicosenoate + 2 a ferrocytochrome b5 + dioxygen + 2 H+ -> 2 a ferricytochrome b5 + H2O + a [glycerolipid]-lesquerolate  (cytosol)
   Genes: (S_ischiensis_contig121_2803_1) or (S_ischiensis_contig102_1732_1 and S_ischiensis_contig3_9460_1) or (S_ischiensis_contig11_2205_1)

7. RXN-14491
   a [glycerolipid]-lesquerolate + dioxygen + 2 a ferrocytochrome b5 + 2 H+ -> a [glycerolipid]-auricolate + 2 H2O + 2 a ferricytochrome b5  (cytosol)
   Genes: (S_ischiensis_contig102_1732_1 and S_ischiensis_contig3_9460_1) or (S_ischiensis_contig8_19780_1)

8. RXN-16157
   a glycerolipid + auricoloyl-CoA <-> CoA + a [glycerolipid]-auricolate  (cytosol)
   Genes: (S_ischiensis_contig15_3713_1) or (S_ischiensis_contig30_9679_1) or (S_ischiensis_contig14_3246_1) or (S_ischiensis_contig28_8621_1) or (S_ischiensis_contig32_10235_1)

9. 3-oxo-lesqueroloyl-CoA synthase
   malonyl-CoA + ricinoleoyl-CoA + H+ -> 3-oxo-lesqueroloyl-CoA + CoA + CO2  (cytosol)
   Genes: (S_ischiensis_contig8_19608_1) or (S_ischiensis_contig4_11913_1) or (S_ischiensis_contig24_7425_1) or (S_ischiensis_contig14_3241_1) or (S_ischiensis_contig1_892_1) or (S_ischiensis_contig17_4437_1)

10. 3-oxo-lesqueroloyl-CoA reductase
   3-oxo-lesqueroloyl-CoA + NADPH + H+ -> 3R-hydroxy-lesqueroloyl-CoA + NADP+  (cytosol)
   Genes: S_ischiensis_contig20_5939_1

11. 3-hydroxy-lesqueroloyl-CoA dehydratase
   3R-hydroxy-lesqueroloyl-CoA -> trans-lesqueroloyl-CoA + H2O  (cytosol)
   Genes: (S_ischiensis_contig2_5302_1) or (S_ischiensis_contig33_10322_1) or (S_ischiensis_contig73_18722_1)

12. trans-lesqueroloyl-CoA reductase
   trans-lesqueroloyl-CoA + NADPH + H+ -> lesqueroloyl-CoA + NADP+  (cytosol)
   Genes: S_ischiensis_contig32_10201_1

13. RXN-16152
   lesqueroloyl-CoA + a glycerolipid -> a [glycerolipid]-lesquerolate + CoA  (cytosol)
   Genes: (S_ischiensis_contig14_3246_1) or (S_ischiensis_contig15_3713_1) or (S_ischiensis_contig32_10235_1) or (S_ischiensis_contig30_9679_1) or (S_ischiensis_contig28_8621_1)

14. RXN-16150
   densipoloyl-CoA + a glycerolipid <-> a [glycerolipid]-densipolate + CoA  (cytosol)
   Genes: (S_ischiensis_contig14_3246_1) or (S_ischiensis_contig30_9679_1) or (S_ischiensis_contig15_3713_1) or (S_ischiensis_contig28_8621_1) or (S_ischiensis_contig32_10235_1)

15. RXN-16151
   ricinoleoyl-CoA + a glycerolipid <-> a [glycerolipid]-ricinoleate + CoA  (cytosol)
   Genes: (S_ischiensis_contig14_3246_1) or (S_ischiensis_contig15_3713_1) or (S_ischiensis_contig30_9679_1) or (S_ischiensis_contig28_8621_1) or (S_ischiensis_contig32_10235_1)

16. RXN-16149
   a [glycerolipid]-ricinoleate + dioxygen + 2 a ferrocytochrome b5 + 2 H+ -> 2 a ferricytochrome b5 + a [glycerolipid]-densipolate + 2 H2O  (cytosol)
   Genes: (S_ischiensis_contig102_1732_1 and S_ischiensis_contig3_9460_1) or (S_ischiensis_contig8_19780_1)

17. RXN-16153
   malonyl-CoA + densipoloyl-CoA + H+ -> CO2 + 3-oxoauricoloyl-CoA + CoA  (cytosol)
   Genes: (S_ischiensis_contig1_892_1) or (S_ischiensis_contig24_7425_1) or (S_ischiensis_contig17_4437_1) or (S_ischiensis_contig4_11913_1) or (S_ischiensis_contig14_3241_1) or (S_ischiensis_contig8_19608_1)

18. RXN-16154
   3-oxoauricoloyl-CoA + NADPH + H+ -> (3R)-hydroxy-auricoloyl-CoA + NADP+  (cytosol)
   Genes: S_ischiensis_contig20_5939_1

19. RXN-16155
   (3R)-hydroxy-auricoloyl-CoA -> (2E,11Z,17Z)-14R-hydroxy-icosa-11,17-trienoyl-CoA + H2O  (cytosol)
   Genes: (S_ischiensis_contig2_5302_1) or (S_ischiensis_contig33_10322_1) or (S_ischiensis_contig73_18722_1)

20. RXN-16156
   (2E,11Z,17Z)-14R-hydroxy-icosa-11,17-trienoyl-CoA + NADPH + H+ -> auricoloyl-CoA + NADP+  (cytosol)
   Genes: S_ischiensis_contig32_10201_1

21. RXN-9670
   oleoyl-CoA + a glycerolipid <-> a [glycerolipid]-oleate + CoA  (cytosol)
   Genes: (S_ischiensis_contig28_8621_1) or (S_ischiensis_contig30_9679_1) or (S_ischiensis_contig15_3713_1) or (S_ischiensis_contig14_3246_1) or (S_ischiensis_contig32_10235_1)

22. RXN-16148
   a [glycerolipid]-oleate + dioxygen + 2 a ferrocytochrome b5 + 2 H+ -> a [glycerolipid]-ricinoleate + H2O + 2 a ferricytochrome b5  (cytosol)
   Genes: (S_ischiensis_contig11_2205_1) or (S_ischiensis_contig102_1732_1 and S_ischiensis_contig3_9460_1) or (S_ischiensis_contig121_2803_1)

Genes: S_ischiensis_contig8_19608_1, S_ischiensis_contig24_7425_1, S_ischiensis_contig14_3241_1, S_ischiensis_contig17_4437_1, S_ischiensis_contig4_11913_1, S_ischiensis_contig1_892_1, S_ischiensis_contig20_5939_1, S_ischiensis_contig2_5302_1, S_ischiensis_contig33_10322_1, S_ischiensis_contig73_18722_1, S_ischiensis_contig32_10201_1, S_ischiensis_contig121_2803_1, S_ischiensis_contig102_1732_1, S_ischiensis_contig3_9460_1, S_ischiensis_contig11_2205_1, S_ischiensis_contig8_19780_1, S_ischiensis_contig14_3246_1, S_ischiensis_contig30_9679_1, S_ischiensis_contig15_3713_1, S_ischiensis_contig28_8621_1, S_ischiensis_contig32_10235_1

Subsystem: hydroxylated fatty acid biosynthesis (plants)